A KEGG organism pathway
Organism: Psychroflexus sp. ALD_RP9 (Prokaryotes > Bacteria > Bacteroidota > Psychroflexus)
Projected from a reference pathway through KEGG orthologs, so not all of it need apply to this organism.
Only part of this genome's gene assignments is listed here.

Reaction sequence 1 (genes listed for only part of it):
Step 1: GTP => Formamidopyrimidine nucleoside triphosphate. GTP + H2O <=> Formamidopyrimidine nucleoside triphosphate (R00428, EC 3.5.4.16). Catalysed by GTP cyclohydrolase IA: folE (IMZ30_08465), folE (IMZ30_10365).
Step 2: Formamidopyrimidine nucleoside triphosphate => 2,5-Diaminopyrimidine nucleoside triphosphate. Formamidopyrimidine nucleoside triphosphate + H2O <=> 2,5-Diaminopyrimidine nucleoside triphosphate + Formate (R05046, EC 3.5.4.16). Catalysed by GTP cyclohydrolase IA: folE.
Step 3: 2,5-Diaminopyrimidine nucleoside triphosphate <=> 2,5-Diamino-6-(5'-triphosphoryl-3',4'-trihydroxy-2'-oxopentyl)-amino-4-oxopyrimidine (R05048, EC 3.5.4.16). Catalysed by GTP cyclohydrolase IA: folE.
Step 4: 2,5-Diamino-6-(5'-triphosphoryl-3',4'-trihydroxy-2'-oxopentyl)-amino-4-oxopyrimidine => 7,8-Dihydroneopterin 3'-triphosphate. 7,8-Dihydroneopterin 3'-triphosphate + H2O <=> 2,5-Diamino-6-(5'-triphosphoryl-3',4'-trihydroxy-2'-oxopentyl)-amino-4-oxopyrimidine (R04639, EC 3.5.4.16). Catalysed by GTP cyclohydrolase IA: folE.
Step 5: 7,8-Dihydroneopterin 3'-triphosphate => Dihydroneopterin phosphate. Reaction R04638.
Step 6: Dihydroneopterin phosphate => 7,8-Dihydroneopterin. Reaction R04621.
* Alternative to steps 5-6: 7,8-Dihydroneopterin 3'-triphosphate => 7,8-Dihydroneopterin. 7,8-Dihydroneopterin 3'-triphosphate + 3 H2O <=> 7,8-Dihydroneopterin + 3 Orthophosphate (R04620, EC 3.1.3.1). Catalysed by alkaline phosphatase D: IMZ30_00235.
Step 7: 7,8-Dihydroneopterin => 6-(Hydroxymethyl)-7,8-dihydropterin. 7,8-Dihydroneopterin <=> Glycolaldehyde + 6-(Hydroxymethyl)-7,8-dihydropterin (R03504, EC 4.1.2.25). Catalysed by 7,8-dihydroneopterin aldolase/epimerase/oxygenase: folB (IMZ30_03850).
Step 8: 6-(Hydroxymethyl)-7,8-dihydropterin => 6-Hydroxymethyl-7,8-dihydropterin diphosphate. Reaction R03503.
Step 9: From the product of step 7: 6-(Hydroxymethyl)-7,8-dihydropterin => Dihydropteroate. 6-(Hydroxymethyl)-7,8-dihydropterin + 4-Aminobenzoate <=> Dihydropteroate + H2O (R03066, EC 2.5.1.15). Catalysed by dihydropteroate synthase: folP (IMZ30_00590).
Step 10: From the product of step 8: 6-Hydroxymethyl-7,8-dihydropterin diphosphate => Dihydropteroate. 6-Hydroxymethyl-7,8-dihydropterin diphosphate + 4-Aminobenzoate <=> Diphosphate + Dihydropteroate (R03067, EC 2.5.1.15). Catalysed by dihydropteroate synthase: folP.
Step 11: Dihydropteroate => Dihydrofolate. ATP + Dihydropteroate + L-Glutamate <=> ADP + Orthophosphate + Dihydrofolate (R02237, EC 6.3.2.12, 6.3.2.17). Catalysed by dihydrofolate synthase / folylpolyglutamate synthase: IMZ30_03670.
Step 12: Dihydrofolate <=> Tetrahydrofolate. Tetrahydrofolate + NAD+ <=> Dihydrofolate + NADH + H+ (R00936, EC 1.5.1.3). Catalysed by dihydrofolate reductase: IMZ30_02775. Alternatively: Tetrahydrofolate + NADP+ <=> Dihydrofolate + NADPH + H+ (R00939, EC 1.5.1.3). Catalysed by dihydrofolate reductase: IMZ30_02775.

Reaction sequence 2 (genes listed for only part of it):
Step 1: GTP => Formamidopyrimidine nucleoside triphosphate. Reaction R00428 (folE), as in step 1 of reaction sequence 1.
Step 2: Formamidopyrimidine nucleoside triphosphate => 2,5-Diaminopyrimidine nucleoside triphosphate. Reaction R05046 (folE), as in step 2 of reaction sequence 1.
Step 3: 2,5-Diaminopyrimidine nucleoside triphosphate => 2,5-Diamino-6-(5'-triphosphoryl-3',4'-trihydroxy-2'-oxopentyl)-amino-4-oxopyrimidine. Reaction R05048 (folE), as in step 3 of reaction sequence 1.
Step 4: 2,5-Diamino-6-(5'-triphosphoryl-3',4'-trihydroxy-2'-oxopentyl)-amino-4-oxopyrimidine => 7,8-Dihydroneopterin 3'-triphosphate. Reaction R04639 (folE), as in step 4 of reaction sequence 1.
Step 5: 7,8-Dihydroneopterin 3'-triphosphate => 6-Carboxy-5,6,7,8-tetrahydropterin. 7,8-Dihydroneopterin 3'-triphosphate + H2O <=> 6-Carboxy-5,6,7,8-tetrahydropterin + Acetaldehyde + Triphosphate (R09959, EC 4.1.2.50). Catalysed by 6-pyruvoyltetrahydropterin/6-carboxytetrahydropterin synthase: IMZ30_02115, IMZ30_05380.
Step 6: 6-Carboxy-5,6,7,8-tetrahydropterin => 7-Carboxy-7-carbaguanine. 6-Carboxy-5,6,7,8-tetrahydropterin <=> 7-Carboxy-7-carbaguanine + Ammonia (R10002, EC 4.3.99.3). Catalysed by 7-carboxy-7-deazaguanine synthase: IMZ30_02690.
Step 7: 7-Carboxy-7-carbaguanine => 7-Cyano-7-carbaguanine. Reaction R09978.
Step 8: 7-Cyano-7-carbaguanine => 7-Aminomethyl-7-carbaguanine. Reaction R07605.

Further reactions:
* GTP => 2,5-Diamino-6-(5-phospho-D-ribosylamino)pyrimidin-4(3H)-one. GTP + 4 H2O <=> Formate + 2,5-Diamino-6-(5-phospho-D-ribosylamino)pyrimidin-4(3H)-one + 2 Orthophosphate (R00425, EC 3.5.4.25). Catalysed by 3,4-dihydroxy 2-butanone 4-phosphate synthase / GTP cyclohydrolase II: ribB (IMZ30_10570).
* 7,8-Dihydroneopterin 3'-triphosphate => 6-Pyruvoyltetrahydropterin. 7,8-Dihydroneopterin 3'-triphosphate <=> 6-Pyruvoyltetrahydropterin + Triphosphate (R04286, EC 4.2.3.12). Catalysed by 6-pyruvoyltetrahydropterin/6-carboxytetrahydropterin synthase: IMZ30_02115, IMZ30_05380.
* 7,8-Dihydroneopterin => 7,8-Dihydroxanthopterin. 7,8-Dihydroneopterin + Oxygen <=> 7,8-Dihydroxanthopterin + Formate + Glycolaldehyde (R11037, EC 1.13.11.81). Catalysed by 7,8-dihydroneopterin aldolase/epimerase/oxygenase: folB.
* 7,8-Dihydroneopterin <=> 7,8-Dihydromonapterin (R11073, EC 5.1.99.8). Catalysed by 7,8-dihydroneopterin aldolase/epimerase/oxygenase: folB.
* Dihydrofolate <=> Folate. Dihydrofolate + NAD+ <=> Folate + NADH + H+ (R02235, EC 1.5.1.3). Catalysed by dihydrofolate reductase: IMZ30_02775.
* Folate => Tetrahydrofolate. Tetrahydrofolate + 2 NAD+ <=> Folate + 2 NADH + 2 H+ (R00937, EC 1.5.1.3). Catalysed by dihydrofolate reductase: IMZ30_02775.
* Tetrahydrofolate <=> THF-L-glutamate. ATP + Tetrahydrofolate + L-Glutamate <=> ADP + Orthophosphate + THF-L-glutamate (R00942, EC 6.3.2.17). Catalysed by dihydrofolate synthase / folylpolyglutamate synthase: IMZ30_03670.
* Folate => Tetrahydrofolate. Tetrahydrofolate + 2 NADP+ <=> Folate + 2 NADPH + 2 H+ (R00940, EC 1.5.1.3). Catalysed by dihydrofolate reductase: IMZ30_02775.
* Dihydrofolate <=> Folate. Dihydrofolate + NADP+ <=> Folate + NADPH + H+ (R02236, EC 1.5.1.3). Catalysed by dihydrofolate reductase: IMZ30_02775.
* Tetrahydrobiopterin => 4a-Hydroxytetrahydrobiopterin. L-Phenylalanine + Tetrahydrobiopterin + Oxygen <=> L-Tyrosine + 4a-Hydroxytetrahydrobiopterin (R07211, EC 1.14.16.1). Catalysed by phenylalanine-4-hydroxylase: IMZ30_05950.
* 4a-Hydroxytetrahydrobiopterin => Dihydrobiopterin. 4a-Hydroxytetrahydrobiopterin <=> Dihydrobiopterin + H2O (R04734, EC 4.2.1.96). Catalysed by 4a-hydroxytetrahydrobiopterin dehydratase: IMZ30_09745.
* 7,8-Dihydrobiopterin => Tetrahydrobiopterin. Tetrahydrobiopterin + NADP+ <=> 7,8-Dihydrobiopterin + NADPH + H+ (R11765, EC 1.5.1.3). Catalysed by dihydrofolate reductase: IMZ30_02775.
* Chorismate => 4-Amino-4-deoxychorismate. Chorismate + L-Glutamine <=> 4-Amino-4-deoxychorismate + L-Glutamate (R01716, EC 2.6.1.85). Catalysed by para-aminobenzoate synthetase component I: IMZ30_01215.
* THF-polyglutamate <=> THF-polyglutamate. ATP + THF-polyglutamate(n) + L-Glutamate <=> ADP + Orthophosphate + THF-polyglutamate(n+1) (R04241, EC 6.3.2.17). Catalysed by dihydrofolate synthase / folylpolyglutamate synthase: IMZ30_03670.

Name of this pathway: Folate biosynthesis - Psychroflexus sp. ALD_RP9
KEGG pathway psyd00790
Class: Metabolism > Metabolism of cofactors and vitamins
